beta-Lactam resistance - Chryseobacterium joostei
KEGG pathway cjt01501
Organism: Chryseobacterium joostei (Prokaryotes > Bacteria > Bacteroidota > Chryseobacterium)
Derived from the reference map by orthology, which does not show that the pathway is active here.
Class: Human Diseases > Drug resistance: antimicrobial

Interactions and regulation (reference wiring, genes placed by orthology):
  Key: -> activation, -| inhibition, => induced expression, =| repressed expression, --- binding, -+- dissociation, ..> indirect effect, -/- lost interaction, ... state change.
  EG359_17645 [nagZ] -| EG359_01670 [blaI]/EG359_04580 [blaI]/EG359_13960 [blaI] (indirect effect)
  EG359_01670 [blaI]/EG359_04580 [blaI]/EG359_13960 [blaI] =| bla
  bla -| beta-Lactam antibiotics
  beta-Lactam antibiotics -| EG359_15495 [mrcA]; EG359_15570 [mrdA]; EG359_14230 [ftsI]; the complex of EG359_02205 [acrA] group (EG359_02205 [acrA], EG359_04440 [acrA], EG359_07465 [acrA], EG359_09000 [acrA], EG359_10780 [acrA], EG359_15205 [acrA], EG359_19185 [acrA], EG359_20875 [acrA]) + EG359_00040 [tolC] group (EG359_00040 [tolC], EG359_04165 [tolC], EG359_04445 [tolC], EG359_07935 [tolC], EG359_08990 [tolC], EG359_14910 [tolC], EG359_02215 [oprM], EG359_07455 [oprM], EG359_10790 [oprM], EG359_15215 [oprM], EG359_19195 [oprM], EG359_20885 [oprM], EG359_21855 [oprM])
  beta-Lactam antibiotics -> EG359_15770 [ampG] (indirect effect)
  beta-Lactam antibiotics -> EG359_13965 [blaR1]/EG359_04575 [blaR1]
  EG359_13965 [blaR1]/EG359_04575 [blaR1] -| EG359_01670 [blaI]/EG359_04580 [blaI]/EG359_13960 [blaI]
  EG359_15770 [ampG] -> EG359_17645 [nagZ] (indirect effect)
  blaIND/bla -| beta-Lactam antibiotics

Genes:
  EG359_15770: MFS transporter [K08218]
  EG359_17645: glycoside hydrolase family 3 protein [K01207; EC 3.2.1.52]
  EG359_13965: hypothetical protein [K02172]
  EG359_04575: hypothetical protein [K02172]
  EG359_01670: transcriptional regulator [K02171]
  EG359_04580: BlaI/MecI/CopY family transcriptional regulator [K02171]
  EG359_13960: BlaI/MecI/CopY family transcriptional regulator [K02171]
  bla (EG359_03900): class A beta-lactamase, subclass A2 [K17836; EC 3.5.2.6]
  bla (EG359_07170): class A beta-lactamase, subclass A2 [K17836; EC 3.5.2.6]
  EG359_02205: efflux RND transporter periplasmic adaptor subunit [K03585]
  EG359_04440: efflux RND transporter periplasmic adaptor subunit [K03585]
  EG359_07465: efflux RND transporter periplasmic adaptor subunit [K03585]
  EG359_09000: efflux RND transporter periplasmic adaptor subunit [K03585]
  EG359_10780: efflux RND transporter periplasmic adaptor subunit [K03585]
  EG359_15205: efflux RND transporter periplasmic adaptor subunit [K03585]
  EG359_19185: efflux RND transporter periplasmic adaptor subunit [K03585]
  EG359_20875: efflux RND transporter periplasmic adaptor subunit [K03585]
  EG359_02215: efflux transporter outer membrane subunit [K18139]
  EG359_07455: efflux transporter outer membrane subunit [K18139]
  EG359_10790: efflux transporter outer membrane subunit [K18139]
  EG359_15215: TolC family protein [K18139]
  EG359_19195: efflux transporter outer membrane subunit [K18139]
  EG359_20885: TolC family protein [K18139]
  EG359_21855: TolC family protein [K18139]
  EG359_00040: TolC family protein [K12340]
  EG359_04165: TolC family protein [K12340]
  EG359_04445: TolC family protein [K12340]
  EG359_07935: TolC family protein [K12340]
  EG359_08990: TolC family protein [K12340]
  EG359_14910: TolC family protein [K12340]
  EG359_15495: peptidoglycan glycosyltransferase [K05366; EC 2.4.99.28, 3.4.16.4]
  EG359_15570: peptidoglycan glycosyltransferase [K05515; EC 3.4.16.4]
  EG359_14230: PASTA domain-containing protein [K03587; EC 3.4.16.4]
  blaIND (EG359_03600): IND family subclass B1 metallo-beta-lactamase [K17837; EC 3.5.2.6]
  bla (EG359_11695): subclass B1 metallo-beta-lactamase [K17837; EC 3.5.2.6]

Modules complete in this genome:
  beta-Lactam resistance, Bla system (M00627)
